One subsystem of EMBL GEMs Fictibacillus gelatini DSM 15865, a genome-scale metabolic model of Fictibacillus gelatini DSM 15865: 12 reactions and 15 genes.
The model file names no subsystems; reactions are grouped by the subsystem or pathway that their identifiers have in BiGG, VMH, KEGG or MetaCyc, so a group may be only a fragment of its pathway.

1. Alanine glyoxylate aminotransferase  irreversible, EC 2.6.1.44
   L-Alanine + Glyoxylate <-> Glycine + Pyruvate  (cytosol)
   Genes: WP_026677067.1

2. Glycine hydroxymethyltransferase, reversible, EC 2.1.2.1
   L-Serine + 5,6,7,8-Tetrahydrofolate <-> Glycine + H2O + 5,10-Methylenetetrahydrofolate  (cytosol)
   Genes: WP_026677282.1

3. Glycine C-acetyltransferase, EC 2.3.1.37
   Acetyl-CoA + Glycine <-> L-2-Amino-3-oxobutanoate + CoA  (cytosol)
   Genes: WP_026677781.1 or WP_026678872.1

4. D-serine dehydrogenase
   NADP+ + D-Serine <-> 2-Aminomalonate semialdehyde + H+ + NADPH  (cytosol)
   Genes: WP_026676856.1

5. L-serine dehydrogenase, EC 1.1.1.276
   NADP+ + L-Serine <-> 2-Aminomalonate semialdehyde + H+ + NADPH  (cytosol)
   Genes: WP_026676856.1

6. Glycerate kinase, EC 2.7.1.31
   ATP + (R)-Glycerate -> D-Glycerate 2-phosphate + ADP + H+  (cytosol)
   Genes: WP_026678242.1

7. Phosphoglycerate dehydrogenase, EC 1.1.1.95
   3-Phospho-D-glycerate + NAD+ -> 3-Phosphohydroxypyruvate + H+ + NADH  (cytosol)
   Genes: WP_026677066.1 or WP_081412729.1

8. Phosphoserine transaminase, EC 2.6.1.52
   3-Phosphohydroxypyruvate + L-Glutamate -> 2-Oxoglutarate + O-Phospho-L-serine  (cytosol)

9. Phosphoserine phosphatase (L-serine), EC 3.1.3.3
   H2O + O-Phospho-L-serine -> Phosphate + L-Serine  (cytosol)
   Genes: WP_026677413.1

10. L-serine deaminase, EC 4.3.1.19
   L-Serine -> Ammonium + Pyruvate  (cytosol)
   Genes: WP_035351030.1 or (WP_026677927.1 and WP_026677928.1)

11. Sarcosine oxidase, EC 1.5.3.1
   H2O + O2 + Sarcosine -> Formaldehyde + Glycine + Hydrogen peroxide  (cytosol)
   Genes: WP_026677362.1 or WP_026679292.1

12. D-serine deaminase, EC 4.3.1.18
   D-Serine -> Ammonium + Pyruvate  (cytosol)
   Genes: WP_026677182.1

Subsystem: Glycine and Serine Metabolism